AGORA2 Bifidobacterium longum ERR2230133, a genome-scale metabolic model of Bifidobacterium longum ERR2230133: subsystems with one or two reactions

Fatty acid oxidation
1. Acetyl Coenzyme A Acp Transacylase (ACOATA), EC 2.3.1.38
   acyl carrier protein + Acetyl-CoA <-> Acetyl-ACP + CoA  (cytosol)
2. Malonyl Coenzyme A-Acp Transacylase (MCOATA), EC 2.3.1.85
   acyl carrier protein + Malonyl-CoA <-> CoA + Malonyl-[acyl-carrier protein]  (cytosol)

Biotin metabolism
1. biotin-carboxyl-carrier-protein:carbon-dioxide ligase (ADP-forming) (BTNCLi)
   Holocarboxylase (biotin covalent bound to Lys residue of apoC) + ATP + Bicarbonate -> ADP + Carboxybiotin-carboxyl-carrier protein + H+ + phosphate  (cytosol)
   Genes: ERR2230133.contigs.RAST.CDS.62 and unknown genes and ERR2230133.contigs.RAST.CDS.62

Nucleotide sugar metabolism
1. Glucose-1-Phosphate Thymidylyltransferase (G1PTT), EC 2.7.7.24
   dTTP + D-Glucose 1-phosphate + H+ -> dTDP-glucose(2-) + Diphosphate  (cytosol)
   Genes: ERR2230133.contigs.RAST.CDS.753
2. DTDPglucose 4, 6-Dehydratase (TDPGDH), EC 4.2.1.46
   dTDP-glucose(2-) -> dTDP-4-dehydro-6-deoxy-alpha-D-glucose(2-) + H2O  (cytosol)
   Genes: ERR2230133.contigs.RAST.CDS.755

Lipopolysaccharide biosynthesis
1. Glucosyltransferase IV, reversible (GLCTR4r), EC 2.4.1.-
   phosphate + Sucrose <-> D-Fructose + D-Glucose 1-phosphate  (cytosol)
   Genes: ERR2230133.contigs.RAST.CDS.1678
2. dTDP-4-dehydrorhamnose reductase, reversible (TDPDRRr), EC 1.1.1.133
   dTDP-4-dehydro-6-deoxy-L-mannose(2-) + H+ + NADPH <-> dTDP-L-rhamnose + NADP+  (cytosol)
   Genes: ERR2230133.contigs.RAST.CDS.754

tRNA Charging
1. glutamyl-tRNA reductase (GLUTRR), EC 1.2.1.70
   L-Glutamyl-tRNA(Glu) + H+ + NADPH -> L-Glutamate 1-semialdehyde + NADP+ + tRNA (Glu)  (cytosol)
2. Glutamyl-tRNA synthetase (GLUTRS), EC 6.1.1.17
   ATP + L-glutamate + tRNA (Glu) -> AMP + L-Glutamyl-tRNA(Glu) + Diphosphate  (cytosol)
   Genes: ERR2230133.contigs.RAST.CDS.1617

Tetrahydrobiopterin metabolism
1. GTP Cyclohydrolase I (GTPCI), EC 3.5.4.16
   GTP + H2O -> 7,8-dihydroneopterin 3-triphosphate(4-) + Formate + H+  (cytosol)
   Genes: ERR2230133.contigs.RAST.CDS.1097

Miscellaneous
1. Carboxylic Acid Dissociation (H2CO3D), EC 4.2.1.1
   CO2 + H2O <-> H+ + Bicarbonate  (cytosol)
   Genes: ERR2230133.contigs.RAST.CDS.1796

Oxidative phosphorylation
1. Inorganic Diphosphatase (PPA), EC 3.6.1.1
   H2O + Diphosphate -> H+ + 2 phosphate  (cytosol)
   Genes: ERR2230133.contigs.RAST.CDS.1544

Lipoate metabolism
1. RE1944 (RE1944C), EC 2.3.1.65
   ATP + Lipoate <-> lipoyl-AMP(1-) + Diphosphate  (cytosol)
   Genes: ERR2230133.contigs.RAST.CDS.135

ROS detoxification
1. hydrogen peroxide reductase (thioredoxin) (THIORDXi), EC 1.11.1.7
   Hydrogen peroxide + Reduced thioredoxin -> 2 H2O + Oxidized thioredoxin  (cytosol)
   Genes: ERR2230133.contigs.RAST.CDS.143

Others
1. Peptide-methionine thioredoxin-disulfide S-oxidoreductase (TRDOXOX)
   H2O + Peptide-L-methionine + Oxidized thioredoxin <-> Peptide-L-methionine (R)-S-oxide + Reduced thioredoxin  (cytosol)
   Genes: ERR2230133.contigs.RAST.CDS.1841

Sulfur metabolism
1. Thioredoxin reductase (EC 1.8.1.9) (TRDRr)
   H+ + NADPH + Oxidized thioredoxin <-> NADP+ + Reduced thioredoxin  (cytosol)
   Genes: ERR2230133.contigs.RAST.CDS.191